One subsystem of EMBL GEMs Sulfurospirillum deleyianum DSM 6946, a genome-scale metabolic model of Sulfurospirillum deleyianum DSM 6946: 23 reactions and 5 genes.
The model file names no subsystems; reactions are grouped by the subsystem or pathway that their identifiers have in BiGG, VMH, KEGG or MetaCyc, so a group may be only a fragment of its pathway.

1. 4-Hydroxybenzoate transport (extracellular)
   4-Hydroxybenzoate [extracellular space] <=> 4-Hydroxybenzoate [periplasm]
   Genes: WP_012857664.1

2. Arsenate transporter (extracellular to periplasm)
   Arsenate [extracellular space] <=> Arsenate [periplasm]
   Genes: WP_012857664.1

3. Benzoate transport via diffusion (extracellular to periplasm)
   Benzoate [extracellular space] <=> Benzoate [periplasm]
   Genes: WP_012857664.1

4. Coprogen transport via ton system (extracellular)
   Coprogen [extracellular space] + H+ [periplasm] => H+ [cytosol] + Coprogen [periplasm]

5. Fatty acid (dodecanoate) transport via facilitated irreversible diffusion (extracellular to periplasm)
   Dodecanoate (n-C12:0) [extracellular space] => Dodecanoate (n-C12:0) [periplasm]
   Genes: WP_012855939.1

6. Fe-enterobactin transport via ton system (extracellular)
   Fe-enterobactin [extracellular space] + H+ [periplasm] => H+ [cytosol] + Fe-enterobactin [periplasm]

7. Guanine transport via diffusion (extracellular to periplasm)
   Guanine [extracellular space] <=> Guanine [periplasm]
   Genes: WP_012857664.1

8. Hexadecanoate transport via facilitated irreversible diffusion (extracellular to periplasm)
   Hexadecanoate (n-C16:0) [extracellular space] => Hexadecanoate (n-C16:0) [periplasm]
   Genes: WP_012855939.1

9. Hexadecenoate transport via facilitated irreversible diffusion (extracellular to periplasm)
   Hexadecenoate (n-C16:1) [extracellular space] => Hexadecenoate (n-C16:1) [periplasm]
   Genes: WP_012855939.1

10. KDO(2)-lipid IV A transport via vector (periplasm to extracellular)
   KDO(2)-lipid IV(A) [periplasm] => KDO(2)-lipid IV(A) [extracellular space]

11. Nitrogen exchange, diffusion (extra-organism to periplasm)
   Nitrogen [extracellular space] <=> Nitrogen [periplasm]
   Genes: WP_012857664.1

12. Octadecanoate transport via facilitated irreversible diffusion (extracellular to periplasm)
   Octadecanoate (n-C18:0) [extracellular space] => Octadecanoate (n-C18:0) [periplasm]
   Genes: WP_012855939.1

13. Octadecenoate (n-C18:1) transport via facilitated irreversible diffusion (extracellular to periplasm)
   Octadecenoate (n-C18:1) [extracellular space] => Octadecenoate (n-C18:1) [periplasm]
   Genes: WP_012855939.1

14. Oxalate:Formate antiporter (extracellular to periplasm)
   Oxalate [extracellular space] <=> Oxalate [periplasm]
   Genes: WP_012857664.1

15. Protoheme transport irreversible out via diffusion (periplasm to extracellular)
   Protoheme [periplasm] => Protoheme [extracellular space]

16. Salmochelin S4 Fe III transport via ton system extracellular
   H+ [periplasm] + Salmochelin-S4-Fe-III [extracellular space] => H+ [cytosol] + Salmochelin-S4-Fe-III [periplasm]

17. Toluene  outer membrane porin transport
   Toluene [extracellular space] <=> Toluene [periplasm]
   Genes: WP_012857664.1

18. Tetradecanoate transport via facilitated irreversible diffusion (extracellular to periplasm)
   Tetradecanoate (n-C14:0) [extracellular space] => Tetradecanoate (n-C14:0) [periplasm]
   Genes: WP_012855939.1

19. Tetradecenoate transport via facilitated irreversible diffusion (extracellular to periplasm)
   Tetradecenoate (n-C14:1) [extracellular space] => Tetradecenoate (n-C14:1) [periplasm]
   Genes: WP_012855939.1

20. Novobiocin transport via diffusion (extracellular to periplasm)
   Novobiocin [extracellular space] <=> Novobiocin [periplasm]
   Genes: none (spontaneous)

21. Novobiocin transport via TolC system
   H+ [periplasm] + Novobiocin [periplasm] => H+ [cytosol] + Novobiocin [extracellular space]
   Genes: WP_012857492.1 and WP_012857648.1 and WP_012857649.1

22. Rifampin transport via diffusion (extracellular to periplasm)
   Rifampin [extracellular space] <=> Rifampin [periplasm]
   Genes: none (spontaneous)

23. Rifampin transport via TolC system
   H+ [periplasm] + Rifampin [periplasm] => H+ [cytosol] + Rifampin [extracellular space]
   Genes: WP_012857492.1 and WP_012857648.1 and WP_012857649.1

Subsystem: Transport, Outer Membrane